L-leucine biosynthesis in Phragmitibacter flavus

Class: Amino-acid biosynthesis. Proteins placed by automatic annotation (unreviewed entries).

Sub-pathway: L-leucine from 3-methyl-2-oxobutanoate
Step 1 of 4: 2-isopropylmalate synthase (EC 2.3.3.13). Genes: leuA (FEM03_13160, A0A5R8KEW6)
  3-methyl-2-oxobutanoate + acetyl-CoA + H2O = (2S)-2-isopropylmalate + CoA + H(+) [RHEA:21524]
Step 2 of 4: 3-isopropylmalate dehydratase (EC 4.2.1.33). Genes: leuC (FEM03_13000, A0A5R8KCT3), leuD (FEM03_05005, A0A5R8KIE6)
  (2R,3S)-3-isopropylmalate = (2S)-2-isopropylmalate [RHEA:32287]
Step 3 of 4: 3-isopropylmalate dehydrogenase (EC 1.1.1.85). Genes: leuB (FEM03_10415, A0A5R8KEH7)
  (2R,3S)-3-isopropylmalate + NAD(+) = 4-methyl-2-oxopentanoate + CO2 + NADH [RHEA:32271]
Step 4 of 4: branched-chain-amino-acid transaminase (EC 2.6.1.42). Genes: ilvE (FEM03_04475, A0A5R8KI40)
  L-leucine + 2-oxoglutarate = 4-methyl-2-oxopentanoate + L-glutamate [RHEA:18321]
  L-isoleucine + 2-oxoglutarate = (S)-3-methyl-2-oxopentanoate + L-glutamate [RHEA:24801]
  L-valine + 2-oxoglutarate = 3-methyl-2-oxobutanoate + L-glutamate [RHEA:24813]
